1,6-anhydro-N-acetylmuramate degradation in Knoellia locipacati

Class: Amino-sugar metabolism. Proteins placed by automatic annotation (unreviewed entries).

Member: anhydro-N-acetylmuramic acid kinase (EC 2.7.1.170). Genes: anmK (KLO01_16150, A0A512T012)
  1,6-anhydro-N-acetyl-beta-muramate + ATP + H2O = N-acetyl-D-muramate 6-phosphate + ADP + H(+) [RHEA:24952]
